ATP-dependent chromatin remodeling - Tinamus guttatus (white-throated tinamou)
KEGG pathway tgt03082
Organism: Tinamus guttatus (white-throated tinamou) (Eukaryotes > Animals > Birds > Palaeognathae)
Derived from the reference map by orthology, which does not show that the pathway is active here.
Only part of this genome's gene assignments is listed here.
Class: Genetic Information Processing > Chromosome

[Genes]
- POLE3 (104571848): DNA polymerase epsilon subunit 3 [K02326; EC 2.7.7.7]
- RUVBL1 (104577792): ruvB-like 1 [K04499; EC 5.6.2.4]
- UCHL5 (104567021): ubiquitin carboxyl-terminal hydrolase isozyme L5 [K05610; EC 3.4.19.12]
- ACTB (104573928): actin, cytoplasmic 1 [K05692]
- 104577607: actin, cytoplasmic type 5 [K05692]
- ACTG1 (104580513): actin, cytoplasmic 2 [K05692]
- HDAC1 (104571058): histone deacetylase 1 [K06067; EC 3.5.1.98]
- HDAC2 (104574266): histone deacetylase 2 [K06067; EC 3.5.1.98]
- TRRAP (104575883): transformation\/transcription domain-associated protein [K08874]
- RBBP4 (104566258): histone-binding protein RBBP4 [K10752]
- 104564416: histone H2A type 2-C [K11251]
- 104564438: histone H2A-like [K11251]
- 104566133: histone H2A type 2-C [K11251]
- 104566340: histone H2A.V-like [K11251]
- 104566813: histone H2A-IV [K11251]
- H2AZ1 (104567001): histone H2A.Z [K11251]
- 104574917: histone H2A.J [K11251]
- MACROH2A1 (104575636): core histone macro-H2A.1 isoform X1 [K11251]
- MACROH2A2 (104576239): core histone macro-H2A.2 [K11251]
- 104577409: histone H2A-IV-like [K11251]
- 104579130: histone H2A-IV-like [K11251]
- 104579177: histone H2A-like [K11251]
- 104579451: histone H2A-beta, sperm-like [K11251]
- 104580970: histone H2A, sperm-like [K11251]
- 104580972: histone H2A, sperm-like [K11251]
- KAT5 (104576257): LOW QUALITY PROTEIN: histone acetyltransferase KAT5 [K11304; EC 2.3.1.48]
- ING3 (104573653): inhibitor of growth protein 3 [K11319]
- EP400 (104580555): E1A-binding protein p400 [K11320; EC 5.6.2.-]
- BRD8 (104571699): bromodomain-containing protein 8 [K11321]
- EPC2 (104571979): enhancer of polycomb-like protein [K11322]
- EPC1 (104577147): enhancer of polycomb-like protein [K11322]
- DMAP1 (104568783): DNA methyltransferase 1-associated protein 1 [K11324]
- MORF4L1 (104570366): mortality factor 4-like protein 1 [K11339]
- ACTL6A (104567438): actin-like protein 6A [K11340]
- YEATS4 (104564408): YEATS domain-containing protein 4 [K11341]
- MRGBP (104580637): MRG-binding protein [K11343]
- MEAF6 (104574697): chromatin modification-related protein EAF6 [K11344]
- MBD3 (104570798): methyl-CpG-binding domain protein 3 [K11591]
- CHD4 (104574641): chromodomain-helicase-DNA-binding protein 4 [K11643; EC 5.6.2.-]
- SMARCA4 (104566356): transcription activator BRG1 [K11647; EC 5.6.2.-]
- SMARCA2 (104575739): probable global transcription activator SNF2L2 isoform X1 [K11647; EC 5.6.2.-]
- SMARCB1 (104570386): SWI\/SNF-related matrix-associated actin-dependent regulator of chromatin subfamily B member 1 [K11648]
- SMARCC1 (104572313): SWI\/SNF complex subunit SMARCC1 [K11649]
- SMARCD1 (104575195): SWI\/SNF-related matrix-associated actin-dependent regulator of chromatin subfamily D member 1 [K11650]
- SMARCD2 (104576617): SWI\/SNF-related matrix-associated actin-dependent regulator of chromatin subfamily D member 2 [K11650]
- SMARCD3 (104580406): SWI\/SNF-related matrix-associated actin-dependent regulator of chromatin subfamily D member 3 isoform X1 [K11650]
- SMARCE1 (104573895): LOW QUALITY PROTEIN: SWI\/SNF-related matrix-associated actin-dependent regulator of chromatin subfamily E member 1 [K11651]
- ARID1A (104571791): AT-rich interactive domain-containing protein 1A [K11653]
- ARID1B (104574088): LOW QUALITY PROTEIN: AT-rich interactive domain-containing protein 1B [K11653]
- SMARCA5 (104578774): SWI\/SNF-related matrix-associated actin-dependent regulator of chromatin subfamily A member 5 [K11654; EC 5.6.2.-]
- BAZ1A (104566870): bromodomain adjacent to zinc finger domain protein 1A [K11655]
- CHRAC1 (104578083): chromatin accessibility complex protein 1 [K11656]
- CHRAC1 (104579415): chromatin accessibility complex protein 1 [K11656]
- RSF1 (104572826): remodeling and spacing factor 1 [K11657]
- BAZ1B (104566418): bromodomain adjacent to zinc finger domain protein 1B [K11658]
- RBBP7 (104574310): histone-binding protein RBBP7 [K11659]
- MTA1 (104565123): metastasis-associated protein MTA1 [K11660]
- MTA3 (104570534): metastasis-associated protein MTA3-like [K11660]
- 104575539: LOW QUALITY PROTEIN: metastasis-associated protein MTA2-like [K11660]
- ACTR6 (104574155): actin-related protein 6 [K11662]
- INO80 (104571745): chromatin-remodeling ATPase INO80 [K11665; EC 5.6.2.-]
- INO80B (104567282): INO80 complex subunit B [K11666]
- INO80C (104572044): INO80 complex subunit C [K11667]
- INO80D (104565780): INO80 complex subunit D [K11668]
- NFRKB (104569579): nuclear factor related to kappa-B-binding protein [K11671]
- ACTR8 (104580699): actin-related protein 8 [K11673]
- MCRS1 (104564569): microspherule protein 1 [K11674]
- BRD7 (104566595): bromodomain-containing protein 7 [K11723]
- SMARCA1 (104568870): SWI/SNF-related matrix-associated actin-dependent regulator of chromatin subfamily A member 1 [K11727; EC 5.6.2.-]
- BPTF (104571471): nucleosome-remodeling factor subunit BPTF [K11728]
- PBRM1 (104577961): LOW QUALITY PROTEIN: protein polybromo-1 [K11757]
- ARID2 (104576836): AT-rich interactive domain-containing protein 2 [K11765]
- DPF2 (104569703): zinc finger protein ubi-d4 [K13196]
- SS18L1 (104574191): protein SSXT [K15623]
- SS18 (104579021): protein SSXT [K15623]
- BRD9 (104580526): bromodomain-containing protein 9 [K22184]
- PHF10 (104573842): BRG1-associated factor 45A [K22197]
- DPF3 (104565237): zinc finger protein neuro-d4/cer-d4 [K22198]
- DPF1 (104578530): zinc finger protein neuro-d4/cer-d4 [K22198]
- GATAD2B (104565918): transcriptional repressor p66-beta [K23194]
- GATAD2A (104577258): transcriptional repressor p66-alpha isoform X1 [K23194]
- BCL7B (104566410): B-cell CLL/lymphoma 7 protein [K25605]
- BCL7A (104578303): B-cell CLL/lymphoma 7 protein [K25605]
- CECR2 (104567330): cat eye syndrome critical region protein 2 [K25830]
- BAZ2B (104566490): bromodomain adjacent to zinc finger domain protein 2B [K26167]
- CDK2AP1 (104574841): cyclin-dependent kinase 2-associated protein 1 [K26454]
